Organism: Rattus norvegicus (translated from human by orthology)
Evidence: text mining, prediction, high-throughput screens or automatic expansion of pathway diagrams; not curated as such by hand

Text-mined or predicted regulation:
1. Transcription factors without a cited paper, each regulates transcription of [this gene product]: Egr1, Myc [ENCODE-proximal]; Fos, Gata3, Mitf, Tal1 [PAZAR, DoRothEA confidence D]

Target: Pbrm1
Identifier: A0A8I5ZMW9